# Methane metabolism - Tenacibaculum singaporense
KEGG pathway tsig00680
Organism: Tenacibaculum singaporense (Prokaryotes > Bacteria > Bacteroidota > Tenacibaculum)
Derived from the reference map by orthology, which does not show that the pathway is active here.
Class: Metabolism > Energy metabolism

Methane is metabolized principally by methanotrophs and methanogens in the global carbon cycle. Methanotrophs consume methane as the only source of carbon, while methanogens produce methane as a metabolic byproduct. Methylotrophs, which are microorganisms that can obtain energy for growth by oxidizing one-carbon compounds, such as methanol and methane, are situated between methanotrophs and methanogens. Methanogens can obtain energy for growth by converting a limited number of substrates to methane under anaerobic conditions. Three types of methanogenic pathways are known: CO2 to methane, methanol to methane, and acetate to methane. Methanogens use 2-mercaptoethanesulfonate (CoM; coenzyme M) as the terminal methyl carrier in methanogenesis and have four enzymes for CoM biosynthesis. Coenzyme B-Coenzyme M heterodisulfide reductase (Hdr), requiring for the final reaction steps of methanogenic pathway, is divided into two types: cytoplasmic HdrABC in most methanogens and membrane-bound HdrED in Methanosarcina species. In methanotrophs and methyltrophs methane is oxidized to form formaldehyde, which is at the diverging point for further oxidation to CO2 for energy source and assimilation for biosynthesis. There are three pathways that convert formaldehyde to C2 or C3 compounds: serine pathway, ribulose monophosphate pathway, and xylulose monophosphate pathway. The first two pathways are found in prokaryotes and the third is found in yeast. As a special case of methylotrophs, various amines can be used as carbon sources in trimethylamine metabolism.

Serine biosynthesis, glycerate-3P => serine (module M00020, partly present):
Step 1: 3-Phospho-D-glycerate => 3-Phosphonooxypyruvate. 3-Phospho-D-glycerate + NAD+ <=> 3-Phosphonooxypyruvate + NADH + H+ (R01513, EC 1.1.1.95). Catalysed by D-3-phosphoglycerate dehydrogenase / 2-oxoglutarate reductase: D6T69_01195, D6T69_10035, D6T69_12490.
Step 2: 3-Phosphonooxypyruvate => O-Phospho-L-serine. O-Phospho-L-serine + 2-Oxoglutarate <=> 3-Phosphonooxypyruvate + L-Glutamate (R04173, EC 2.6.1.52). Catalysed by phosphoserine aminotransferase: serC (D6T69_10030).
Step 3: O-Phospho-L-serine => L-Serine. Reaction R00582. No gene is listed for this step.

Formaldehyde assimilation, xylulose monophosphate pathway (module M00344, partly present):
Step 1: Formaldehyde => Glycerone. Reaction R01440. No gene is listed for this step.
Step 2: Glycerone => Glycerone phosphate. Reaction R01011. No gene is listed for this step.
Step 3: Glycerone phosphate <=> D-Fructose 1,6-bisphosphate. D-Fructose 1,6-bisphosphate <=> Glycerone phosphate + D-Glyceraldehyde 3-phosphate (R01068, EC 4.1.2.13). Catalysed by fructose-bisphosphate aldolase, class II: D6T69_15685.
Step 4: D-Fructose 1,6-bisphosphate => D-Fructose 6-phosphate. D-Fructose 1,6-bisphosphate + H2O <=> D-Fructose 6-phosphate + Orthophosphate (R00762, EC 3.1.3.11). Catalysed by fructose-1,6-bisphosphatase I: D6T69_03485.

Further reactions:
  Glycine => L-Serine. 5,10-Methylenetetrahydrofolate + Glycine + H2O <=> Tetrahydrofolate + L-Serine (R00945, EC 2.1.2.1). Catalysed by glycine hydroxymethyltransferase: D6T69_09700.
  2-Phospho-D-glycerate <=> Phosphoenolpyruvate. 2-Phospho-D-glycerate <=> Phosphoenolpyruvate + H2O (R00658, EC 4.2.1.11). Catalysed by enolase 1/2/3: D6T69_13770.
  Oxaloacetate => (S)-Malate. (S)-Malate + NAD+ <=> Oxaloacetate + NADH + H+ (R00342, EC 1.1.1.37). Catalysed by malate dehydrogenase: mdh (D6T69_14875).
  Coenzyme M 7-mercaptoheptanoylthreonine-phosphate heterodisulfide => Coenzyme B + Coenzyme M. Coenzyme M 7-mercaptoheptanoylthreonine-phosphate heterodisulfide + Dihydromethanophenazine <=> Coenzyme B + Coenzyme M + Methanophenazine (R04540, EC 1.8.98.1). Catalysed by heterodisulfide reductase subunit D: D6T69_11470.
  Acetate <=> Acetyl phosphate. ATP + Acetate <=> ADP + Acetyl phosphate (R00315, EC 2.7.2.1). Catalysed by acetate kinase: D6T69_05530.
  Acetyl phosphate <=> Acetyl-CoA. Acetyl-CoA + Orthophosphate <=> CoA + Acetyl phosphate (R00230, EC 2.3.1.8). Catalysed by phosphate acetyltransferase: D6T69_05525.
  Acetate <=> Acetyl-CoA. ATP + Acetate + CoA <=> AMP + Diphosphate + Acetyl-CoA (R00235, EC 6.2.1.1). Catalysed by acetyl-CoA synthetase: acs (D6T69_07665).
  (2R)-3-Sulfolactate => 3-Sulfopyruvate. (2R)-3-Sulfolactate + NAD+ <=> 3-Sulfopyruvate + NADH + H+ (R07136, EC 1.1.1.37). Catalysed by malate dehydrogenase: mdh.
  D-Fructose 6-phosphate => D-Fructose 1,6-bisphosphate. ATP + D-Fructose 6-phosphate <=> ADP + D-Fructose 1,6-bisphosphate (R00756, EC 2.7.1.11). Catalysed by 6-phosphofructokinase 1: pfkA (D6T69_11510).
  L-Serine => 5,10-Methylenetetrahydromethanopterin. L-Serine + 5,6,7,8-Tetrahydromethanopterin <=> 5,10-Methylenetetrahydromethanopterin + Glycine + H2O (R09099, EC 2.1.2.1). Catalysed by glycine hydroxymethyltransferase: D6T69_09700.
  2-Phospho-D-glycerate <=> 3-Phospho-D-glycerate (R01518, EC 5.4.2.12). Catalysed by 2,3-bisphosphoglycerate-independent phosphoglycerate mutase: D6T69_00355.

Compounds on the reference map, across all species:
CO2; Pyruvate; Acetyl-CoA; Acetate; Oxaloacetate; Glycine; Glyoxylate; Formate; L-Serine; Formaldehyde; Phosphoenolpyruvate; L-Tyrosine; D-Fructose 6-phosphate; Tetrahydrofolate; Glycerone phosphate; D-Glyceraldehyde 3-phosphate; Methanol; 5,10-Methylenetetrahydrofolate; (S)-Malate; Hydroxypyruvate; Glycerone; 3-Phospho-D-glycerate; D-Ribulose 5-phosphate; Methylamine; Acetyl phosphate; D-Xylulose 5-phosphate; CO; D-Glycerate; 2-Oxoadipate; D-Fructose 1,6-bisphosphate; Tyramine; Dimethylamine; Trimethylamine; Sulfoacetaldehyde; 2-Phospho-D-glycerate; Methanofuran; Coenzyme F420; Formylmethanofuran; O-Phospho-L-serine; S-Formylglutathione; N-Methyl-L-glutamate; Reduced coenzyme F420; Trimethylamine N-oxide; 5,6,7,8-Tetrahydromethanopterin; 5-Formyl-5,6,7,8-tetrahydromethanopterin; Methane; 3-Phosphonooxypyruvate; Coenzyme M; 2-(Methylthio)ethanesulfonate; 5,10-Methenyltetrahydromethanopterin; L-Malyl-CoA; 5,10-Methylenetetrahydromethanopterin; 5-Methyl-5,6,7,8-tetrahydromethanopterin; Coenzyme B; 5-Amino-6-(1-D-ribitylamino)uracil; Coenzyme M 7-mercaptoheptanoylthreonine-phosphate heterodisulfide; 3-Sulfopyruvate; D-arabino-Hex-3-ulose 6-phosphate; (2R)-O-Phospho-3-sulfolactate; (2R)-3-Sulfolactate; S-(Hydroxymethyl)glutathione; (R)-(Homo)2-citrate; 2-Oxopimelate; 2-Oxosuberate; 7-Oxoheptanoic acid; 7-Mercaptoheptanoic acid; 7-Mercaptoheptanoylthreonine; (-)-threo-Iso(homo)2-citrate; (R)-(Homo)3-citrate; (-)-threo-Iso(homo)3-citrate; 5-Methyl-H4SPT; Tetrahydrosarcinapterin; Coenzyme F420-3; Coenzyme F420-1; Coenzyme F420-0; 7,8-Didemethyl-8-hydroxy-5-deazariboflavin; (2S)-Lactyl-2-diphospho-5'-guanosine; (2S)-2-Phospholactate; cis-(Homo)2-aconitate; cis-(Homo)3-aconitate; gamma-Glutamyltyramine; (5-Formylfuran-3-yl)methyl phosphate; [5-(Aminomethyl)furan-3-yl]methyl phosphate; [5-(Aminomethyl)furan-3-yl]methyl diphosphate; (4-{4-[2-(gamma-L-Glutamylamino)ethyl]phenoxymethyl}furan-2-yl)methanamine; 5-Amino-5-(4-hydroxybenzyl)-6-(D-ribitylimino)-5,6-dihydrouracil; Dehydro coenzyme F420-0; Enolpyruvoyl-2-diphospho-5'-guanosine

Related pathways:
  Glycolysis / Gluconeogenesis; Pentose phosphate pathway; Glycine, serine and threonine metabolism; Lysine biosynthesis; Glyoxylate and dicarboxylate metabolism; Other carbon fixation pathways; Riboflavin metabolism; Folate biosynthesis; Nitrogen metabolism; Sulfur metabolism
